Organism: Mycobacterium fragae. Proteins placed by automatic annotation (unreviewed entries).

Sub-pathway: 1,4-dihydroxy-2-naphthoate from chorismate
Step 2 of 7: 2-succinyl-5-enolpyruvyl-6-hydroxy-3-cyclohexene-1-carboxylic-acid synthase (EC 2.2.1.9). Genes: menD (AWC06_15945, A0A1X1US05)
  isochorismate + 2-oxoglutarate + H(+) = 5-enolpyruvoyl-6-hydroxy-2-succinyl-cyclohex-3-ene-1-carboxylate + CO2 [RHEA:25593]
Step 4 of 7: o-succinylbenzoate synthase (EC 4.2.1.113). Genes: menC (AWC06_15975, A0A1X1URX7)
  (1R,6R)-6-hydroxy-2-succinyl-cyclohexa-2,4-diene-1-carboxylate = 2-succinylbenzoate + H2O [RHEA:10196]
Step 6 of 7: 1,4-dihydroxy-2-naphthoyl-CoA synthase (EC 4.1.3.36). Genes: menB (AWC06_16005, A0A1X1US10)
  2-succinylbenzoyl-CoA + H(+) = 1,4-dihydroxy-2-naphthoyl-CoA + H2O [RHEA:26562]

Pathway: 1,4-dihydroxy-2-naphthoate biosynthesis (quinol/quinone metabolism) in Mycobacterium fragae.
